Organism: Rhodococcus equi 103S. Proteins placed by automatic annotation (unreviewed entries).

Sub-pathway: CO(2) and NH(3) from urea (urease route)
Step 1 of 1: urease (EC 3.5.1.5). Genes: ureC (REQ_45390, A0A3S5YD42)
  urea + 2 H2O + H(+) = hydrogencarbonate + 2 NH4(+) [RHEA:20557]

Pathway: urea degradation (nitrogen metabolism) in Rhodococcus equi 103S.
